Lipoprotein biosynthesis (signal peptide cleavage) in Thermogutta terrifontis

Class: Protein modification. Proteins placed by automatic annotation (unreviewed entries).

Other members. Genes: lspA (THTE_3339, A0A286RIZ5)
